A KEGG organism pathway
Organism: Rhizobium favelukesii (Prokaryotes > Bacteria > Alphaproteobacteria > Rhizobium)
Derived from the reference map by orthology, which does not show that the pathway is active here.

Reaction sequence 1
Step 1: Uroporphyrinogen III => Precorrin 2. 2 S-Adenosyl-L-methionine + Uroporphyrinogen III <=> 2 S-Adenosyl-L-homocysteine + Precorrin 2 (R03194, EC 2.1.1.107). Catalysed by uroporphyrin-III C-methyltransferase / precorrin-2 dehydrogenase / sirohydrochlorin ferrochelatase: cysG1 (LPU83_2534), cysG3 (LPU83_3528); uroporphyrin-III C-methyltransferase: cobA (LPU83_2125).
Step 2: Precorrin 2 => Precorrin 3A. S-Adenosyl-L-methionine + Precorrin 2 <=> S-Adenosyl-L-homocysteine + Precorrin 3A + H+ (R03948, EC 2.1.1.130). Catalysed by precorrin-2/cobalt-factor-2 C20-methyltransferase: cobI (LPU83_pLPU83d0185).
Step 3: Precorrin 3A => Precorrin 3B. Precorrin 3A + Oxygen + NADH + H+ <=> Precorrin 3B + NAD+ + H2O (R05217, EC 1.14.13.83). Catalysed by precorrin-3B synthase: cobG (LPU83_pLPU83d0187).
Step 4: Precorrin 3B => Precorrin 4. S-Adenosyl-L-methionine + Precorrin 3B <=> S-Adenosyl-L-homocysteine + Precorrin 4 (R05180, EC 2.1.1.131). Catalysed by precorrin-3B C17-methyltransferase / cobalt-factor III methyltransferase: cobJ (LPU83_pLPU83d0184).
Step 5: Precorrin 4 => Precorrin 5. S-Adenosyl-L-methionine + Precorrin 4 <=> S-Adenosyl-L-homocysteine + Precorrin 5 (R05181, EC 2.1.1.133). Catalysed by precorrin-4/cobalt-precorrin-4 C11-methyltransferase: cobM (LPU83_pLPU83d0181).
Step 6: Precorrin 5 => Precorrin 6X. Precorrin 6X + Acetate + S-Adenosyl-L-homocysteine <=> Precorrin 5 + S-Adenosyl-L-methionine + H2O (R05219, EC 2.1.1.152). Catalysed by precorrin-6A synthase: cobF (LPU83_pLPU83d0188).
Step 7: Precorrin 6X => Precorrin 6Y. Precorrin 6Y + NADP+ <=> Precorrin 6X + NADPH + H+ (R05150, EC 1.3.1.54). Catalysed by precorrin-6A/cobalt-precorrin-6A reductase: cobK (LPU83_pLPU83d0183).
Step 8: Precorrin 6Y => Precorrin 8X. 2 S-Adenosyl-L-methionine + Precorrin 6Y <=> 2 S-Adenosyl-L-homocysteine + Precorrin 8X + CO2 (R05149, EC 2.1.1.132). Catalysed by precorrin-6B C5,15-methyltransferase / cobalt-precorrin-6B C5,C15-methyltransferase: cobL (LPU83_pLPU83d0182).
Step 9: Precorrin 8X <=> Hydrogenobyrinate (R05177, EC 5.4.99.61). Catalysed by precorrin-8X/cobalt-precorrin-8 methylmutase: cobH (LPU83_pLPU83d0186).
Step 10: Hydrogenobyrinate => Hydrogenobyrinate a,c diamide. Hydrogenobyrinate + 2 L-Glutamine + 2 ATP + 2 H2O <=> Hydrogenobyrinate a,c diamide + 2 Orthophosphate + 2 L-Glutamate + 2 ADP (R05224, EC 6.3.5.9). Catalysed by cobyrinic acid a,c-diamide synthase: cobB (LPU83_2126).
Step 11: Hydrogenobyrinate a,c diamide => Cob(II)yrinate a,c diamide. Hydrogenobyrinate a,c diamide + Cobalt ion + ATP + H2O <=> Cob(II)yrinate a,c diamide + Orthophosphate + ADP + H+ (R05227, EC 6.6.1.2). Catalysed by cobaltochelatase CobN: cobN (LPU83_2120); cobaltochelatase CobS: cobS3 (LPU83_3848); cobaltochelatase CobT: cobT3 (LPU83_3847).

Reaction sequence 2 (genes listed for only part of it)
Step 1: Uroporphyrinogen III => Precorrin 2. Reaction R03194 (cysG1, cysG3, cobA), as in step 1 of reaction sequence 1.
Step 2: Precorrin 2 => Sirohydrochlorin. Precorrin 2 + NAD+ <=> Sirohydrochlorin + NADH + H+ (R03947, EC 1.3.1.76). Catalysed by uroporphyrin-III C-methyltransferase / precorrin-2 dehydrogenase / sirohydrochlorin ferrochelatase: cysG1, cysG3.
Step 3: Sirohydrochlorin => Cobalt-sirohydrochlorin. Reaction R05807. No gene is listed for this step.
Step 4: Cobalt-sirohydrochlorin => Cobalt-factor III. Cobalt-sirohydrochlorin + S-Adenosyl-L-methionine <=> Cobalt-factor III + S-Adenosyl-L-homocysteine (R05808, EC 2.1.1.151). Catalysed by precorrin-2/cobalt-factor-2 C20-methyltransferase: cobI.
Step 5: Cobalt-factor III => Cobalt-precorrin 4. S-Adenosyl-L-methionine + Cobalt-factor III + Reduced acceptor <=> S-Adenosyl-L-homocysteine + Cobalt-precorrin 4 + Acceptor (R11580, EC 2.1.1.272). Catalysed by precorrin-3B C17-methyltransferase / cobalt-factor III methyltransferase: cobJ.
Step 6: Cobalt-precorrin 4 => Cobalt-precorrin 5A. Cobalt-precorrin 4 + S-Adenosyl-L-methionine <=> Cobalt-precorrin 5A + S-Adenosyl-L-homocysteine (R05810, EC 2.1.1.271). Catalysed by precorrin-4/cobalt-precorrin-4 C11-methyltransferase: cobM.
Step 7: Cobalt-precorrin 5A => Cobalt-precorrin 5B. Cobalt-precorrin 5A + H2O <=> Cobalt-precorrin 5B + Acetaldehyde (R07772, EC 3.7.1.12). Catalysed by cobalt-precorrin 5A hydrolase: cobE (LPU83_2123).
Step 8: Cobalt-precorrin 5B => Cobalt-precorrin 6. Reaction R07773. No gene is listed for this step.
Step 9: Cobalt-precorrin 6 => Cobalt-dihydro-precorrin 6. Cobalt-precorrin 6 + NADH + H+ <=> Cobalt-dihydro-precorrin 6 + NAD+ (R05812, EC 1.3.1.106). Catalysed by precorrin-6A/cobalt-precorrin-6A reductase: cobK.
Step 10: Cobalt-dihydro-precorrin 6 => Cobalt-precorrin 7. Cobalt-dihydro-precorrin 6 + S-Adenosyl-L-methionine <=> Cobalt-precorrin 7 + S-Adenosyl-L-homocysteine + CO2 (R07774, EC 2.1.1.196). Catalysed by precorrin-6B C5,15-methyltransferase / cobalt-precorrin-6B C5,C15-methyltransferase: cobL.
Step 11: Cobalt-precorrin 7 => Cobalt-precorrin 8. Cobalt-precorrin 7 + S-Adenosyl-L-methionine <=> Cobalt-precorrin 8 + S-Adenosyl-L-homocysteine (R07775, EC 2.1.1.289). Catalysed by precorrin-6B C5,15-methyltransferase / cobalt-precorrin-6B C5,C15-methyltransferase: cobL.
Step 12: Cobalt-precorrin 8 <=> Cobyrinate (R05814, EC 5.4.99.60). Catalysed by precorrin-8X/cobalt-precorrin-8 methylmutase: cobH.
Step 13: Cobyrinate => Cob(II)yrinate a,c diamide. Cobyrinate + 2 L-Glutamine + 2 ATP + 2 H2O <=> Cob(II)yrinate a,c diamide + 2 L-Glutamate + 2 ADP + 2 Orthophosphate (R05815, EC 6.3.5.11). Catalysed by cobyrinic acid a,c-diamide synthase: cobB.

Reaction sequence 3 (genes listed for only part of it)
Step 1: Cob(II)yrinate a,c diamide => Adenosyl cobyrinate a,c diamide. 2 ATP + 2 Cob(II)yrinate a,c diamide + [Reduced NADPH---hemoprotein reductase] <=> 2 Triphosphate + 2 Adenosyl cobyrinate a,c diamide + [Oxidized NADPH---hemoprotein reductase] (R12184, EC 2.5.1.17). Catalysed by cob(I)alamin adenosyltransferase: LPU83_3808; cob(I)alamin adenosyltransferase: cobO (LPU83_2121).
Step 2: Adenosyl cobyrinate a,c diamide => Adenosyl cobyrinate hexaamide. Adenosyl cobyrinate a,c diamide + 4 L-Glutamine + 4 ATP + 4 H2O <=> Adenosyl cobyrinate hexaamide + 4 L-Glutamate + 4 Orthophosphate + 4 ADP (R05225, EC 6.3.5.10). Catalysed by adenosylcobyric acid synthase: cobQ (LPU83_2115).
Step 3: Adenosyl cobyrinate hexaamide => Adenosyl cobinamide. ATP + Adenosyl cobyrinate hexaamide + (R)-1-Aminopropan-2-ol <=> ADP + Orthophosphate + Adenosyl cobinamide (R07302, EC 6.3.1.10). Catalysed by cobalamin biosynthesis protein CobC: cobC (LPU83_2127); adenosylcobinamide-phosphate synthase: cobD (LPU83_2128).
Step 4: Adenosyl cobinamide => Adenosyl cobinamide phosphate. Adenosyl cobinamide + ATP <=> Adenosyl cobinamide phosphate + ADP (R05221, EC 2.7.1.156). Catalysed by adenosylcobinamide kinase / adenosylcobinamide-phosphate guanylyltransferase: cobU (LPU83_2118). Alternatively: Adenosyl cobinamide + GTP <=> Adenosyl cobinamide phosphate + GDP (R06558, EC 2.7.1.156). Catalysed by adenosylcobinamide kinase / adenosylcobinamide-phosphate guanylyltransferase: cobU.
- Alternative to steps 3-4: Adenosyl cobyrinate hexaamide => Adenosyl cobinamide phosphate. Adenosyl cobyrinate hexaamide + D-1-Aminopropan-2-ol O-phosphate + ATP <=> Adenosyl cobinamide phosphate + ADP + Orthophosphate (R06529, EC 6.3.1.10). Catalysed by cobalamin biosynthesis protein CobC: cobC; adenosylcobinamide-phosphate synthase: cobD.
Step 5: Adenosyl cobinamide phosphate => Adenosine-GDP-cobinamide. Adenosyl cobinamide phosphate + GTP <=> Adenosine-GDP-cobinamide + Diphosphate (R05222, EC 2.7.7.62). Catalysed by adenosylcobinamide kinase / adenosylcobinamide-phosphate guanylyltransferase: cobU.
Step 6: New starting compound: Dimethylbenzimidazole => N1-(5-Phospho-alpha-D-ribosyl)-5,6-dimethylbenzimidazole. Nicotinate D-ribonucleotide + Dimethylbenzimidazole <=> Nicotinate + N1-(5-Phospho-alpha-D-ribosyl)-5,6-dimethylbenzimidazole + H+ (R04148, EC 2.4.2.21). Catalysed by nicotinate-nucleotide--dimethylbenzimidazole phosphoribosyltransferase: cobT1 (LPU83_2193).
Step 7: N1-(5-Phospho-alpha-D-ribosyl)-5,6-dimethylbenzimidazole => alpha-Ribazole. Reaction R04594. No gene is listed for this step.
Step 8: Adenosine-GDP-cobinamide + alpha-Ribazole => Cobamide coenzyme. Cobamide coenzyme + GMP <=> Adenosine-GDP-cobinamide + alpha-Ribazole (R05223, EC 2.7.8.26). Catalysed by adenosylcobinamide-GDP ribazoletransferase: cobS1 (LPU83_2192).

Reaction sequence 4 (genes listed for only part of it)
Step 1: L-Glutamate => L-Glutamyl-tRNA(Glu). tRNA(Glu) + L-Glutamate + ATP <=> L-Glutamyl-tRNA(Glu) + Diphosphate + AMP (R05578, EC 6.1.1.17). Catalysed by glutamyl-tRNA synthetase: gltX1 (LPU83_3686).
Step 2: L-Glutamyl-tRNA(Glu) => (S)-4-Amino-5-oxopentanoate. Reaction R04109. No gene is listed for this step.
Step 3: (S)-4-Amino-5-oxopentanoate => 5-Aminolevulinate. Reaction R02272. No gene is listed for this step.
Step 4: 5-Aminolevulinate => Porphobilinogen. 2 5-Aminolevulinate <=> Porphobilinogen + 2 H2O (R00036, EC 4.2.1.24). Catalysed by porphobilinogen synthase: hemB (LPU83_1460).
Step 5: Porphobilinogen => Hydroxymethylbilane. 4 Porphobilinogen + H2O <=> Hydroxymethylbilane + 4 Ammonia (R00084, EC 2.5.1.61). Catalysed by hydroxymethylbilane synthase: hemC (LPU83_3933).
Step 6: Hydroxymethylbilane => Uroporphyrinogen III. Hydroxymethylbilane <=> Uroporphyrinogen III + H2O (R03165, EC 4.2.1.75). Catalysed by uroporphyrinogen-III synthase: hemD (LPU83_3934).
Step 7: Uroporphyrinogen III => Coproporphyrinogen III. Uroporphyrinogen III <=> Coproporphyrinogen III + 4 CO2 (R03197, EC 4.1.1.37). Catalysed by uroporphyrinogen decarboxylase: hemE (LPU83_4207).
Step 8: Coproporphyrinogen III => Protoporphyrinogen IX. Coproporphyrinogen III + Oxygen <=> Protoporphyrinogen IX + 2 CO2 + 2 H2O (R03220, EC 1.3.3.3). Catalysed by coproporphyrinogen III oxidase: hemF (LPU83_2947).
Step 9: Protoporphyrinogen IX => Protoporphyrin. Protoporphyrinogen IX + 3 Acceptor <=> Protoporphyrin + 3 Reduced acceptor (R12605, EC 1.3.99.-). Catalysed by protoporphyrinogen IX oxidase: LPU83_4206.
Step 10: Protoporphyrin => Heme. Protoporphyrin + Fe2+ <=> Heme + 2 H+ (R00310, EC 4.98.1.1). Catalysed by protoporphyrin/coproporphyrin ferrochelatase: hemH (LPU83_3545).

Further reactions
- Coproporphyrin III => Fe-coproporphyrin III. Fe-coproporphyrin III + 2 H+ <=> Coproporphyrin III + Fe2+ (R11329, EC 4.99.1.9). Catalysed by protoporphyrin/coproporphyrin ferrochelatase: hemH.
- Glycine => 5-Aminolevulinate. Succinyl-CoA + Glycine <=> 5-Aminolevulinate + CoA + CO2 (R00830, EC 2.3.1.37). Catalysed by 5-aminolevulinate synthase: hemA (LPU83_3877).
- Sirohydrochlorin => Siroheme. Siroheme + 2 H+ <=> Fe2+ + Sirohydrochlorin (R02864, EC 4.99.1.4). Catalysed by uroporphyrin-III C-methyltransferase / precorrin-2 dehydrogenase / sirohydrochlorin ferrochelatase: cysG1, cysG3.
- Cob(II)yrinate a,c diamide => Cob(I)yrinate a,c diamide. 2 Cob(II)yrinate a,c diamide + Reduced FMN <=> 2 Cob(I)yrinate a,c diamide + FMN + 2 H+ (R05218, EC 1.16.8.-). Catalysed by cob(II)yrinic acid a,c-diamide reductase: LPU83_2318.
- Cob(I)yrinate a,c diamide => Adenosyl cobyrinate a,c diamide. Cob(I)yrinate a,c diamide + ATP <=> Adenosyl cobyrinate a,c diamide + Triphosphate (R05220, EC 2.5.1.17). Catalysed by cob(I)alamin adenosyltransferase: LPU83_3808; cob(I)alamin adenosyltransferase: cobO.
- Uroporphyrinogen I => Coproporphyrinogen I. Uroporphyrinogen I <=> Coproporphyrinogen I + 4 CO2 (R04972, EC 4.1.1.37). Catalysed by uroporphyrinogen decarboxylase: hemE.
- Fe2+ => Fe3+. Oxygen + 4 Fe2+ + 4 H+ <=> 4 Fe3+ + 2 H2O (R00078, EC 1.16.3.1). Catalysed by bacterioferritin: LPU83_4118.
- Heme => Heme O. Heme + H2O + trans,trans-Farnesyl diphosphate <=> Heme O + Diphosphate (R07411, EC 2.5.1.141). Catalysed by heme o synthase: ctaB (LPU83_1052).
- Heme O => Heme A. Heme O + H2O + 2 Acceptor <=> Heme A + 2 Reduced acceptor (R07412, EC 1.17.99.9). Catalysed by heme a synthase: LPU83_1496.
- Heme => Biliverdin-IX-delta + Fe2+. Heme + 3 Reduced acceptor + 3 Oxygen <=> Biliverdin-IX-delta + CO + Fe2+ + 3 Acceptor + 3 H2O (R11816, EC 1.14.99.58). Catalysed by heme oxygenase (biliverdin-IX-beta and delta-forming): LPU83_2992.
- Heme => Biliverdin-IX-beta + Fe2+. Heme + 3 Reduced acceptor + 3 Oxygen <=> Biliverdin-IX-beta + CO + Fe2+ + 3 Acceptor + 3 H2O (R11817, EC 1.14.99.58). Catalysed by heme oxygenase (biliverdin-IX-beta and delta-forming): LPU83_2992.
- Cob(I)alamin => Cobamide coenzyme. ATP + Cob(I)alamin <=> Triphosphate + Cobamide coenzyme (R01492, EC 2.5.1.17). Catalysed by cob(I)alamin adenosyltransferase: LPU83_3808; cob(I)alamin adenosyltransferase: cobO.
- Cobinamide => Adenosyl cobinamide. ATP + Cobinamide <=> Triphosphate + Adenosyl cobinamide (R07268, EC 2.5.1.17). Catalysed by cob(I)alamin adenosyltransferase: LPU83_3808; cob(I)alamin adenosyltransferase: cobO.

The pathway described above: Porphyrin metabolism - Rhizobium favelukesii
KEGG pathway rhl00860
Class: Metabolism > Metabolism of cofactors and vitamins

Modules complete in this genome
- Cobalamin biosynthesis, aerobic, uroporphyrinogen III => precorrin 2 => cobyrinate a,c-diamide (M00925)
